One subsystem of phaeogem Pelvetia canaliculata, a genome-scale metabolic model of Pelvetia canaliculata: 5 reactions and 19 genes.

1. collagen proline hydroxylase
   a [procollagen]-L-proline + 2-oxoglutarate + dioxygen => a [procollagen] trans 4-hyroxy-L-proline + succinate + CO2  (cytosol)
   Genes: (P_canaliculata_contig11392_1780_1) or (P_canaliculata_contig9270_23255_1) or (P_canaliculata_contig5189_18024_1) or (P_canaliculata_contig12707_3515_1) or (P_canaliculata_contig16331_7762_1) or (P_canaliculata_contig10855_1121_1) or (P_canaliculata_contig31477_13882_1) or (P_canaliculata_contig27083_12572_1) or (P_canaliculata_contig30144_13550_1 and P_canaliculata_contig5189_18024_1) or (P_canaliculata_contig96_23632_1) or (P_canaliculata_contig11392_1780_1 and P_canaliculata_contig26544_12410_1) or (P_canaliculata_contig26544_12410_1) or (P_canaliculata_contig10217_343_1) or (P_canaliculata_contig11392_1780_1 and P_canaliculata_contig26544_12410_1 and P_canaliculata_contig96_23632_1) or (P_canaliculata_contig64815_19876_1) or (P_canaliculata_contig13554_4557_1) or (P_canaliculata_contig40950_15972_1 and P_canaliculata_contig10139_232_1) or (P_canaliculata_contig10217_343_1 and P_canaliculata_contig16331_7762_1)

2. L-lysine-[procollagen],2-oxoglutarate:oxygen oxidoreductase (5-hydroxylating)
   a [procollagen]-L-lysine + dioxygen + 2-oxoglutarate => a [procollagen]-(5R)-5-hydroxy-L-lysine + CO2 + succinate  (cytosol)
   Genes: (P_canaliculata_contig13907_5024_1) or (P_canaliculata_contig373_15235_1)

3. UDP galactose-collagen galactosyltransferase
   UDP-α-D-galactose + a [procollagen]-(5R)-5-hydroxy-L-lysine => a [procollagen]-(5R)-5-O-(β-D-galactosyloxy)-L-lysine + H+ + UDP  (cytosol)
   Genes: (P_canaliculata_contig13907_5024_1) or (P_canaliculata_contig373_15235_1)

4. UDP-glucose-collagenglucosyltransferase
   UDP-α-D-glucose + a [procollagen]-(5R)-5-O-(β-D-galactosyloxy)-L-lysine => a [procollagen]-(5R)-5-O-[α-D-glucosyl-(1→2)-β-D-galactosyl]-5-hydroxy-L-lysine + UDP + H+  (cytosol)
   Genes: (P_canaliculata_contig13907_5024_1) or (P_canaliculata_contig373_15235_1)

5. 2-O-alpha-D-glucopyranosyl-5-O-alpha-D-galactopyranosylhydroxy-L-lysine glucohydrolase
   a [procollagen]-(5R)-5-O-[α-D-glucosyl-(1→2)-β-D-galactosyl]-5-hydroxy-L-lysine + H2O => a [procollagen]-(5R)-5-O-(β-D-galactosyloxy)-L-lysine + D-glucopyranose  (cytosol)
   Genes: P_canaliculata_contig4962_17619_1

Genes: P_canaliculata_contig11392_1780_1, P_canaliculata_contig9270_23255_1, P_canaliculata_contig5189_18024_1, P_canaliculata_contig12707_3515_1, P_canaliculata_contig16331_7762_1, P_canaliculata_contig10855_1121_1, P_canaliculata_contig31477_13882_1, P_canaliculata_contig27083_12572_1, P_canaliculata_contig30144_13550_1, P_canaliculata_contig96_23632_1, P_canaliculata_contig26544_12410_1, P_canaliculata_contig10217_343_1, P_canaliculata_contig64815_19876_1, P_canaliculata_contig13554_4557_1, P_canaliculata_contig40950_15972_1, P_canaliculata_contig10139_232_1, P_canaliculata_contig4962_17619_1, P_canaliculata_contig13907_5024_1, P_canaliculata_contig373_15235_1

Subsystem: procollagen hydroxylation and glycosylation